Organism: Bartonella tribocorum CIP 105476. Proteins placed by automatic annotation (unreviewed entries).

Sub-pathway: 7,8-dihydroneopterin triphosphate from GTP
Step 1 of 1: GTP cyclohydrolase I (EC 3.5.4.16). Genes: folE (BT_1303, A9IVA6)
  GTP + H2O = 7,8-dihydroneopterin 3'-triphosphate + formate + H(+) [RHEA:17473]

Pathway: 7,8-dihydroneopterin triphosphate biosynthesis (cofactor biosynthesis) in Bartonella tribocorum CIP 105476.
